Organism: Physcomitrium patens
Source: MapMan bin assignment (PLAZA 5.0)

Genes assigned to this bin (1):
- LOC112292558 (3'(2'),5'-bisphosphate nucleotidase 1)

MapMan bin: Multi-process regulation > phosphatidylinositol and inositol phosphate system > degradation > inositol-polyphosphate 1-phosphatase (SAL)
Identifier: 27.5.2.3
Parent bin: Multi-process regulation > phosphatidylinositol and inositol phosphate system > degradation
